Organism: Malus domestica
Source: MapMan bin assignment (PLAZA 5.0)

Genes assigned to this bin (2):
- MD17G1017200
- MD09G1016800

MapMan bin: Protein homeostasis > proteolysis > metallopeptidase activities > FtsH endopeptidase activities > FtsH mitochondrial protease complexes > FtsH3/10 matrix-AAA protease heterodimers > component prohibitin
Identifier: 19.4.5.8.1.2.2
Parent bin: Protein homeostasis > proteolysis > metallopeptidase activities > FtsH endopeptidase activities > FtsH mitochondrial protease complexes > FtsH3/10 matrix-AAA protease heterodimers
